Biotin biosynthesis in Anabaena cylindrica PCC 7122

Class: Cofactor biosynthesis. Proteins placed by automatic annotation (unreviewed entries).

Sub-pathway: biotin from 7,8-diaminononanoate
Step 1 of 2: dethiobiotin synthase (EC 6.3.3.3). Genes: bioD (Anacy_4577, K9ZMB2)
  (7R,8S)-7,8-diammoniononanoate + CO2 + ATP = (4R,5S)-dethiobiotin + ADP + phosphate + 3 H(+) [RHEA:15805]
  (7R,8S)-8-amino-7-(carboxyamino)nonanoate + ATP = (4R,5S)-dethiobiotin + ADP + phosphate + H(+) [RHEA:63684]
Step 2 of 2: biotin synthase (EC 2.8.1.6). Genes: bioB (Anacy_3353, K9ZHU8)
  (4R,5S)-dethiobiotin + (sulfur carrier)-SH + 2 reduced [2Fe-2S]-[ferredoxin] + 2 S-adenosyl-L-methionine = (sulfur carrier)-H + biotin + 2 5'-deoxyadenosine + 2 L-methionine + 2 oxidized [2Fe-2S]-[ferredoxin] [RHEA:22060]

Not placed at a step:
Member: 8-amino-7-oxononanoate synthase (EC 2.3.1.47). Genes: Anacy_4435 (K9ZKN3)
  6-carboxyhexanoyl-[ACP] + L-alanine + H(+) = (8S)-8-amino-7-oxononanoate + holo-[ACP] + CO2 [RHEA:42288]
Member: 8-amino-7-oxononanoate carboxylating dehydrogenase (EC 2.6.1.121). Genes: bioU (Anacy_4347, K9ZLQ6)
  N(6)-[(2S,3R)-2-amino-8-carboxyoctan-3-yl]-L-lysyl-[protein] + CO2 + NADP(+) + H2O = (7R,8S)-8-amino-7-(carboxyamino)nonanoate + (S)-2-amino-6-oxohexanoyl-[protein] + NADPH + 3 H(+) [RHEA:63668]
  (8S)-8-amino-7-oxononanoate + L-lysyl-[protein] + CO2 = (7R,8S)-8-amino-7-(carboxyamino)nonanoate + (S)-2-amino-6-oxohexanoyl-[protein] + 2 H(+) [RHEA:63660]
  N(6)-[(2S,3R)-2-amino-8-carboxyoctan-3-yl]-L-lysyl-[protein] + CO2 + NAD(+) + H2O = (7R,8S)-8-amino-7-(carboxyamino)nonanoate + (S)-2-amino-6-oxohexanoyl-[protein] + NADH + 3 H(+) [RHEA:63676]
  (8S)-8-amino-7-oxononanoate + L-lysyl-[protein] + NADPH + H(+) = N(6)-[(2S,3R)-2-amino-8-carboxyoctan-3-yl]-L-lysyl-[protein] + NADP(+) + H2O [RHEA:63664]
  (8S)-8-amino-7-oxononanoate + L-lysyl-[protein] + NADH + H(+) = N(6)-[(2S,3R)-2-amino-8-carboxyoctan-3-yl]-L-lysyl-[protein] + NAD(+) + H2O [RHEA:63672]
